LPS lipid A biosynthesis in Brevundimonas aurantiaca

Class: Bacterial outer membrane biogenesis. Proteins placed by automatic annotation (unreviewed entries).

Member: glucosamine-1-phosphate N-acetyltransferase (EC 2.3.1.157); UDP-N-acetylglucosamine diphosphorylase (EC 2.7.7.23). Genes: glmU (GGQ93_001004, A0A7W9F7Q2)
  alpha-D-glucosamine 1-phosphate + acetyl-CoA = N-acetyl-alpha-D-glucosamine 1-phosphate + CoA + H(+) [RHEA:13725]
  N-acetyl-alpha-D-glucosamine 1-phosphate + UTP + H(+) = UDP-N-acetyl-alpha-D-glucosamine + diphosphate [RHEA:13509]
Member: UDP-3-O-(3-hydroxymyristoyl)glucosamine N-acyltransferase (EC 2.3.1.191). Genes: lpxD (GGQ93_001184, A0A7W9F7W6)
  a UDP-3-O-[(3R)-3-hydroxyacyl]-alpha-D-glucosamine + a (3R)-hydroxyacyl-[ACP] = a UDP-2-N,3-O-bis[(3R)-3-hydroxyacyl]-alpha-D-glucosamine + holo-[ACP] + H(+) [RHEA:53836]
